L-cysteine biosynthesis in Streptomyces mutabilis

Class: Amino-acid biosynthesis. Proteins placed by automatic annotation (unreviewed entries).

Sub-pathway: L-cysteine from L-homocysteine and L-serine
Step 1 of 2: cystathionine beta-synthase (EC 4.2.1.22). Genes: FM21_03065 (A0A086N1X6)
  L-homocysteine + L-serine = L,L-cystathionine + H2O [RHEA:10112]
